Tryptophan metabolism - Verrucosispora sp. NA02020
KEGG pathway ver00380
Organism: Verrucosispora sp. NA02020 (Prokaryotes > Bacteria > Actinomycetota > Micromonospora)
Projected from a reference pathway through KEGG orthologs, so not all of it need apply to this organism.
Class: Metabolism > Amino acid metabolism

Tryptophan metabolism, tryptophan => kynurenine => 2-aminomuconate (module M00038, partly present)
(1) L-Tryptophan => L-Formylkynurenine. L-Tryptophan + Oxygen <=> L-Formylkynurenine (R00678, EC 1.13.11.11). Catalysed by tryptophan 2,3-dioxygenase: HUT12_16630, HUT12_26085.
(2) L-Formylkynurenine => L-Kynurenine. Reaction R01959. No gene is listed for this step.
(3) L-Kynurenine => 3-Hydroxy-L-kynurenine. L-Kynurenine + Oxygen + NADPH + H+ <=> 3-Hydroxy-L-kynurenine + NADP+ + H2O (R01960, EC 1.14.13.9). Catalysed by kynurenine 3-monooxygenase: HUT12_26075.
(4) 3-Hydroxy-L-kynurenine => 3-Hydroxyanthranilate. 3-Hydroxy-L-kynurenine + H2O <=> 3-Hydroxyanthranilate + L-Alanine (R02668, EC 3.7.1.3). Catalysed by kynureninase: HUT12_16640, kynU (HUT12_26080).
(5) 3-Hydroxyanthranilate => 2-Amino-3-carboxymuconate semialdehyde. 3-Hydroxyanthranilate + Oxygen <=> 2-Amino-3-carboxymuconate semialdehyde (R02665, EC 1.13.11.6). Catalysed by 3-hydroxyanthranilate 3,4-dioxygenase: HUT12_26040.
(6) 2-Amino-3-carboxymuconate semialdehyde => 2-Aminomuconate semialdehyde. 2-Amino-3-carboxymuconate semialdehyde <=> 2-Aminomuconate semialdehyde + CO2 (R04323, EC 4.1.1.45). Catalysed by aminocarboxymuconate-semialdehyde decarboxylase: HUT12_26035.
(7) 2-Aminomuconate semialdehyde => 2-Aminomuconate. 2-Aminomuconate semialdehyde + NAD+ + H2O <=> 2-Aminomuconate + H+ + NADH (R03889, EC 1.2.1.32). Catalysed by aminomuconate-semialdehyde/2-hydroxymuconate-6-semialdehyde dehydrogenase: HUT12_13575, HUT12_26070.

Further reactions
- 5-Hydroxy-L-tryptophan => Serotonin. 5-Hydroxy-L-tryptophan <=> Serotonin + CO2 (R02701, EC 4.1.1.28). Catalysed by aromatic-L-amino-acid/L-tryptophan decarboxylase: HUT12_23925.
- L-Tryptophan => Tryptamine. L-Tryptophan <=> Tryptamine + CO2 (R00685, EC 4.1.1.105, 4.1.1.28). Catalysed by aromatic-L-amino-acid/L-tryptophan decarboxylase: HUT12_23925.
- 3-Hydroxyanthranilate => Cinnavalininate. 2 3-Hydroxyanthranilate + 4 Oxygen <=> Cinnavalininate + 2 Superoxide + 2 Hydrogen peroxide + 2 H+ (R02670, EC 1.11.1.21, 1.11.1.6). Catalysed by catalase: HUT12_16330; catalase-peroxidase: katG (HUT12_14185).
- Indole-3-acetaldehyde => Indole-3-acetate. Indole-3-acetaldehyde + NAD+ + H2O <=> Indole-3-acetate + NADH + H+ (R02678, EC 1.2.1.3). Catalysed by aldehyde dehydrogenase (NAD+): HUT12_04260, HUT12_14015, HUT12_17280.
- (Indol-3-yl)acetamide => Indole-3-acetate. (Indol-3-yl)acetamide + H2O <=> Indole-3-acetate + Ammonia (R03096, EC 3.5.1.4). Catalysed by amidase: HUT12_04785, HUT12_12130, HUT12_26030.
- L-Formylkynurenine => Formylanthranilate. L-Formylkynurenine + H2O <=> Formylanthranilate + L-Alanine (R03936, EC 3.7.1.3). Catalysed by kynureninase: HUT12_16640, kynU.
- L-Kynurenine => Anthranilate. L-Kynurenine + H2O <=> Anthranilate + L-Alanine (R00987, EC 3.7.1.3). Catalysed by kynureninase: HUT12_16640, kynU.
- 3-Hydroxykynurenamine => 4,8-Dihydroxyquinoline. 3-Hydroxykynurenamine + Oxygen <=> 4,8-Dihydroxyquinoline + Ammonia + Hydrogen peroxide (R04907, EC 1.4.3.4). Catalysed by monoamine oxidase: HUT12_18760.
- 2-Oxoadipate => Glutaryl-CoA. 2-Oxoadipate + CoA + NAD+ <=> Glutaryl-CoA + CO2 + NADH + H+ (R01933, EC 1.2.1.-). Catalysed by dihydrolipoyl dehydrogenase: lpdA (HUT12_24875).
- Glutaryl-CoA => Crotonoyl-CoA. Glutaryl-CoA + Electron-transferring flavoprotein <=> Crotonoyl-CoA + Reduced electron-transferring flavoprotein + CO2 (R02488, EC 1.3.8.6). Catalysed by glutaryl-CoA dehydrogenase: HUT12_03090, HUT12_12750.
- Crotonoyl-CoA => (S)-3-Hydroxybutanoyl-CoA. (S)-3-Hydroxybutanoyl-CoA <=> Crotonoyl-CoA + H2O (R03026, EC 4.2.1.17). Catalysed by enoyl-CoA hydratase: HUT12_07275.
- Acetoacetyl-CoA => Acetyl-CoA. 2 Acetyl-CoA <=> CoA + Acetoacetyl-CoA (R00238, EC 2.3.1.9). Catalysed by acetyl-CoA C-acetyltransferase: HUT12_00875, HUT12_01580, HUT12_04705, HUT12_05515, HUT12_12765, HUT12_26595.
- 2-Aminomuconate => gamma-Oxalocrotonate. 2-Aminomuconate + H2O <=> gamma-Oxalocrotonate + Ammonia (R03887, EC 3.5.99.5). Catalysed by 2-aminomuconate deaminase: HUT12_13550, HUT12_26045.
- 5-Hydroxykynurenine => 5-Hydroxykynurenamine. 5-Hydroxykynurenamine + CO2 <=> 5-Hydroxykynurenine (R04909, EC 4.1.1.28). Catalysed by aromatic-L-amino-acid/L-tryptophan decarboxylase: HUT12_23925.
- 5-Hydroxykynurenamine => 4,6-Dihydroxyquinoline. 5-Hydroxykynurenamine + H2O + Oxygen <=> 4,6-Dihydroxyquinoline + Ammonia + Hydrogen peroxide + H2O (R04908, EC 1.4.3.4). Catalysed by monoamine oxidase: HUT12_18760.
- Serotonin => 5-Hydroxyindoleacetaldehyde. Serotonin + H2O + Oxygen <=> 5-Hydroxyindoleacetaldehyde + Ammonia + Hydrogen peroxide (R02908, EC 1.4.3.4). Catalysed by monoamine oxidase: HUT12_18760.
- 5-Hydroxyindoleacetaldehyde => 5-Hydroxyindoleacetate. 5-Hydroxyindoleacetaldehyde + NAD+ + H2O <=> 5-Hydroxyindoleacetate + H+ + NADH (R04903, EC 1.2.1.3). Catalysed by aldehyde dehydrogenase (NAD+): HUT12_04260, HUT12_14015, HUT12_17280.
- Tryptamine => Indole-3-acetaldehyde. Tryptamine + H2O + Oxygen <=> Indole-3-acetaldehyde + Ammonia + Hydrogen peroxide (R02173, EC 1.4.3.4). Catalysed by monoamine oxidase: HUT12_18760.
